Organism: Legionella brunensis. Proteins placed by automatic annotation (unreviewed entries).

Sub-pathway: 5-phospho-alpha-D-ribose 1-diphosphate from D-ribose 5-phosphate (route I)
Step 1 of 1: ribose-phosphate diphosphokinase (EC 2.7.6.1). Genes: prs_2 (Lbru_2915, A0A0W0S0I1)
  D-ribose 5-phosphate + ATP = 5-phospho-alpha-D-ribose 1-diphosphate + AMP + H(+) [RHEA:15609]

Not placed at a step:
Member: phosphopentomutase (EC 5.4.2.7). Genes: deoB (Lbru_0486, A0A0W0STD7)
  alpha-D-ribose 1-phosphate = D-ribose 5-phosphate [RHEA:18793]
  2-deoxy-alpha-D-ribose 1-phosphate = 2-deoxy-D-ribose 5-phosphate [RHEA:27658]

Pathway: 5-phospho-alpha-D-ribose 1-diphosphate biosynthesis (metabolic intermediate biosynthesis) in Legionella brunensis.
